A KEGG organism pathway
Organism: Kosakonia oryzendophytica (Prokaryotes > Bacteria > Enterobacteria > Kosakonia)
Derived from the reference map by orthology, which does not show that the pathway is active here.
Only part of this genome's gene assignments is listed here.

Reactions
* O-1-Alk-1-enyl-2-acyl-sn-glycero-3-phosphoethanolamine => 1-(1-Alkenyl)-sn-glycero-3-phosphoethanolamine. O-1-Alk-1-enyl-2-acyl-sn-glycero-3-phosphoethanolamine + H2O <=> 1-(1-Alkenyl)-sn-glycero-3-phosphoethanolamine + Carboxylate (R07379, EC 3.1.1.4). Catalysed by phospholipase A1/A2: pldA (O9K67_23575).
* 1-Radyl-2-acyl-sn-glycero-3-phosphocholine => 1-Organyl-2-lyso-sn-glycero-3-phosphocholine. 1-Radyl-2-acyl-sn-glycero-3-phosphocholine + H2O <=> 1-Organyl-2-lyso-sn-glycero-3-phosphocholine + Carboxylate (R07387, EC 3.1.1.4). Catalysed by phospholipase A1/A2: pldA.

Name of this pathway: Ether lipid metabolism - Kosakonia oryzendophytica
KEGG pathway koo00565
Class: Metabolism > Lipid metabolism
